A KEGG organism pathway
Organism: Brucella suis 1330 (Prokaryotes > Bacteria > Alphaproteobacteria > Brucella)
The steps and any description are KEGG's general ones. This genome's genes are matched to them by orthology.

Reactions
* Phenol => 4-Hydroxybenzoate. 4-Hydroxybenzoate <=> Phenol + CO2 (R01238, EC 4.1.1.61). Catalysed by flavin prenyltransferase: BS1330_II0290.
* Crotonoyl-CoA => (S)-3-Hydroxybutanoyl-CoA. (S)-3-Hydroxybutanoyl-CoA <=> Crotonoyl-CoA + H2O (R03026, EC 4.2.1.17). Catalysed by enoyl-CoA hydratase: BS1330_I2178, BS1330_II0219, BS1330_II1079.
* Benzamide => Benzoate. Benzamide + H2O <=> Benzoate + Ammonia (R05590, EC 3.5.1.4). Catalysed by amidase: BS1330_II0098, BS1330_II1095.

Compounds on the reference map, across all species
Catechol; Anthranilate; Phenol; 4-Hydroxybenzoate; Benzoate; 2,3-Dihydroxybenzoate; 3,4-Dihydroxybenzoate; Benzaldehyde; Aniline; p-Benzoquinone; Benzoyl-CoA; Hydroquinone; 4-Aminobenzoate; 3-Hydroxyanthranilate; 4-Hydroxybenzaldehyde; 4-Hydroxy-3-methoxy-benzaldehyde; 4-Nitrophenol; Crotonoyl-CoA; 1,2,3-Trihydroxybenzene; (S)-3-Hydroxybutanoyl-CoA; Gallate; o-Methoxyphenol; (R)-Mandelate; (S)-Mandelate; 2-Aminophenol; alpha-Oxo-benzeneacetic acid; Phloroglucinol; 2-Maleylacetate; 4-Nitrocatechol; Anthraniloyl-CoA; 4-Hydroxyaniline; Hydroxylaminobenzene; Phenolic phosphate; Benzene-1,2,4-triol; 4-Hydroxybenzoyl-CoA; (S)-4-Hydroxymandelate; 4-Nitrophenyl phosphate; 4-Hydroxyphenylglyoxylate; 2-Pyrone-4,6-dicarboxylate; 2-Aminomuconate semialdehyde; (1E)-4-Oxobut-1-ene-1,2,4-tricarboxylate; 4-Carboxy-2-hydroxymuconate semialdehyde; 2-Amino-5-oxocyclohex-1-enecarbonyl-CoA; 3-O-Methylgallate; Benzoyl phosphate; Vanillyl alcohol; 4-Aminobenzenesulfonate; Terephthalate; Parathion; Aminoparathion; Paraoxon; Diethylthiophosphoric acid; Diethylphosphoric acid; Vanillate; 4-Carboxy-4'-sulfoazobenzene; 4-Sulfocatechol; 3-Sulfomuconate; 4-Sulfolactone; Dihydrophloroglucinol; Nitrobenzene; Nitrosobenzene; 2-Hydroxy-1,4-benzoquinone; (R)-Mandelamide; 1,4-Cyclohexanedione; Benzonitrile; Benzamide; Syringic acid; 3-Nitrophenol; 3-Hydroxyaminophenol; Aminohydroquinone; Phenylboronic acid; o-Nitrobenzoate; o-Hydroxylaminobenzoate; Cyclopropanecarboxylate; Cyclopropanecarboxyl-CoA; 3-Hydroxy-5-oxohexanoate; 3-Hydroxy-5-oxohexanoyl-CoA; Thiobenzamide; Thiobenzamide S-oxide; Thiobenzamide S,S-dioxide; 5-Carboxyvanillic acid; 4-Carboxy-2-hydroxy-6-methoxy-6-oxohexa-2,4-dienoate; 5,5'-Dehydrodivanillate; 2,2',3-Trihydroxy-3'-methoxy-5,5'-dicarboxybiphenyl; 4-[2-(5-Carboxy-2-hydroxy-3-methoxyphenyl)-2-oxoethylidene]-2-hydroxy-2-pentenedioate; 4-Aminocatechol

This pathway is Aminobenzoate degradation - Brucella suis 1330.
KEGG pathway bsi00627
Class: Metabolism > Xenobiotics biodegradation and metabolism

Related pathways
* Chlorocyclohexane and chlorobenzene degradation; Benzoate degradation; Tryptophan metabolism
